Organism: Trypanosoma rangeli. Proteins placed by automatic annotation (unreviewed entries).

Sub-pathway: acetoacetate from (S)-3-hydroxy-3-methylglutaryl-CoA
Step 1 of 1: hydroxymethylglutaryl-CoA lyase (EC 4.1.3.4). Genes: TraAM80_09308 (A0A422MW47)
  (3S)-3-hydroxy-3-methylglutaryl-CoA = acetoacetate + acetyl-CoA [RHEA:24404]

Pathway: (S)-3-hydroxy-3-methylglutaryl-CoA degradation (metabolic intermediate metabolism) in Trypanosoma rangeli.
